Cellular respiration > glycolysis > cytosolic glycolysis > glyceraldehyde 3-phosphate dehydrogenase activities > NADP-dependent glyceraldehyde 3-phosphate dehydrogenase
Triticum turgidum, MapMan bin assignment (PLAZA 5.0)

Identifier: 2.1.1.4.2
Parent bin: Cellular respiration > glycolysis > cytosolic glycolysis > glyceraldehyde 3-phosphate dehydrogenase activities

Genes assigned to this bin (2):
- TRITD2Av1G067030
- TRITD2Bv1G076450
